# Thiamine metabolism - Chitinophaga caeni
KEGG pathway cbae00730
Organism: Chitinophaga caeni (Prokaryotes > Bacteria > Bacteroidota > Chitinophaga)
The steps and any description are KEGG's general ones. This genome's genes are matched to them by orthology.
Class: Metabolism > Metabolism of cofactors and vitamins

Thiamine biosynthesis, prokaryotes, AIR (+ DXP/tyrosine) => TMP/TPP (module M00127, partly present)
Step 1: Sulfur-carrier protein => Adenylyl-[sulfur-carrier protein]. Reaction R07459. No gene is listed for this step.
Step 2: Adenylyl-[sulfur-carrier protein] => Thiocarboxy-[sulfur-carrier protein]. Reaction R07461. No gene is listed for this step.
Step 3: New starting compound: L-Tyrosine => Iminoglycine. L-Tyrosine + S-Adenosyl-L-methionine + Reduced acceptor <=> Iminoglycine + 4-Cresol + 5'-Deoxyadenosine + L-Methionine + Acceptor (R10246, EC 4.1.99.19). Catalysed by 2-iminoacetate synthase: thiH (COR50_04775).
Step 4: 1-Deoxy-D-xylulose 5-phosphate + Iminoglycine + Thiocarboxy-[sulfur-carrier protein] => 2-[(2R,5Z)-2-Carboxy-4-methylthiazol-5(2H)-ylidene]ethyl phosphate. 1-Deoxy-D-xylulose 5-phosphate + Iminoglycine + Thiocarboxy-[sulfur-carrier protein] <=> 2-[(2R,5Z)-2-Carboxy-4-methylthiazol-5(2H)-ylidene]ethyl phosphate + Sulfur-carrier protein + 2 H2O (R10247, EC 2.8.1.10). Catalysed by thiazole synthase: COR50_04770.
Step 5: 2-[(2R,5Z)-2-Carboxy-4-methylthiazol-5(2H)-ylidene]ethyl phosphate => 2-(2-Carboxy-4-methylthiazol-5-yl)ethyl phosphate. Reaction R09977. No gene is listed for this step.
Step 6: New starting compound: Aminoimidazole ribotide => 4-Amino-2-methyl-5-(phosphooxymethyl)pyrimidine. Aminoimidazole ribotide + S-Adenosyl-L-methionine <=> 4-Amino-2-methyl-5-(phosphooxymethyl)pyrimidine + 5'-Deoxyadenosine + L-Methionine + Formate + CO (R03472, EC 4.1.99.17). Catalysed by phosphomethylpyrimidine synthase: COR50_04750.
Step 7: 4-Amino-2-methyl-5-(phosphooxymethyl)pyrimidine => 4-Amino-5-hydroxymethyl-2-methylpyrimidine diphosphate. ATP + 4-Amino-2-methyl-5-(phosphooxymethyl)pyrimidine <=> ADP + 4-Amino-5-hydroxymethyl-2-methylpyrimidine diphosphate (R04509, EC 2.7.4.7). Catalysed by hydroxymethylpyrimidine/phosphomethylpyrimidine kinase: COR50_04760.
Step 8: 4-Amino-5-hydroxymethyl-2-methylpyrimidine diphosphate + 2-(2-Carboxy-4-methylthiazol-5-yl)ethyl phosphate => Thiamin monophosphate. 4-Amino-5-hydroxymethyl-2-methylpyrimidine diphosphate + 2-(2-Carboxy-4-methylthiazol-5-yl)ethyl phosphate <=> Thiamin monophosphate + Diphosphate + CO2 (R10712, EC 2.5.1.3). Catalysed by thiamine-phosphate pyrophosphorylase: COR50_04765.
Step 9: Thiamin monophosphate => Thiamin diphosphate. ATP + Thiamin monophosphate <=> ADP + Thiamin diphosphate (R00617, EC 2.7.4.16). Catalysed by thiamine-monophosphate kinase: thiL (COR50_03465).

Thiamine salvage pathway, HMP/HET => TMP (module M00899, partly present)
Step 1: 5-(2-Hydroxyethyl)-4-methylthiazole => 4-Methyl-5-(2-phosphooxyethyl)thiazole. Reaction R04448. No gene is listed for this step.
Step 2: New starting compound: 4-Amino-5-hydroxymethyl-2-methylpyrimidine => 4-Amino-2-methyl-5-(phosphooxymethyl)pyrimidine. ATP + 4-Amino-5-hydroxymethyl-2-methylpyrimidine <=> ADP + 4-Amino-2-methyl-5-(phosphooxymethyl)pyrimidine (R03471, EC 2.7.1.49). Catalysed by hydroxymethylpyrimidine/phosphomethylpyrimidine kinase: COR50_04760.
Step 3: 4-Amino-2-methyl-5-(phosphooxymethyl)pyrimidine => 4-Amino-5-hydroxymethyl-2-methylpyrimidine diphosphate. Reaction R04509 (COR50_04760), as in step 7 of module M00127.
Step 4: 4-Amino-5-hydroxymethyl-2-methylpyrimidine diphosphate + 4-Methyl-5-(2-phosphooxyethyl)thiazole => Thiamin monophosphate. 4-Amino-5-hydroxymethyl-2-methylpyrimidine diphosphate + 4-Methyl-5-(2-phosphooxyethyl)thiazole <=> Diphosphate + Thiamin monophosphate (R03223, EC 2.5.1.3). Catalysed by thiamine-phosphate pyrophosphorylase: COR50_04765.

Further reactions
- Thiamin monophosphate => Thiamine. Thiamin monophosphate + H2O <=> Thiamine + Orthophosphate (R02135, EC 3.1.3.1, 3.1.3.100). Catalysed by alkaline phosphatase: COR50_00085; ribosome biogenesis GTPase / thiamine phosphate phosphatase: rsgA (COR50_06605).
- Thiamin diphosphate => Thiamin monophosphate. Thiamin diphosphate + H2O <=> Thiamin monophosphate + Orthophosphate (R00615, EC 3.6.1.-). Catalysed by ribosome biogenesis GTPase / thiamine phosphate phosphatase: rsgA.
- Thiamin diphosphate => Thiamin triphosphate. Thiamin diphosphate + ADP <=> Thiamin triphosphate + AMP (R11319, EC 2.7.4.3). Catalysed by adenylate kinase: COR50_05590.
- D-Glyceraldehyde 3-phosphate + Pyruvate => 1-Deoxy-D-xylulose 5-phosphate. Pyruvate + D-Glyceraldehyde 3-phosphate <=> 1-Deoxy-D-xylulose 5-phosphate + CO2 (R05636, EC 2.2.1.7). Catalysed by 1-deoxy-D-xylulose-5-phosphate synthase: COR50_06920.
- [Enzyme]-cysteine + L-Cysteine => [Enzyme]-S-sulfanylcysteine. [Enzyme]-cysteine + L-Cysteine <=> [Enzyme]-S-sulfanylcysteine + L-Alanine (R07460, EC 2.8.1.7). Catalysed by cysteine desulfurase: COR50_07490, COR50_10600.

Compounds on the reference map, across all species
NAD+; Pyridoxal phosphate; Pyruvate; Glycine; Thiamin diphosphate; L-Tyrosine; L-Cysteine; D-Glyceraldehyde 3-phosphate; Thiamine; Thiamin monophosphate; 4-Amino-5-hydroxymethyl-2-methylpyrimidine; Thiamine acetic acid; Thiamin triphosphate; Aminoimidazole ribotide; 5-(2-Hydroxyethyl)-4-methylthiazole; 4-Methyl-5-(2-phosphooxyethyl)thiazole; 4-Amino-2-methyl-5-(phosphooxymethyl)pyrimidine; 4-Amino-5-hydroxymethyl-2-methylpyrimidine diphosphate; Thiamine aldehyde; 1-Deoxy-D-xylulose 5-phosphate; Iminoglycine; Sulfur-carrier protein; [Enzyme]-cysteine; [Enzyme]-S-sulfanylcysteine; Adenylyl-[sulfur-carrier protein]; Thiocarboxy-[sulfur-carrier protein]; N-Formyl-4-amino-5-aminomethyl-2-methylpyrimidine; 2-[(2R,5Z)-2-Carboxy-4-methylthiazol-5(2H)-ylidene]ethyl phosphate; 2-(2-Carboxy-4-methylthiazol-5-yl)ethyl phosphate; 4-Amino-5-aminomethyl-2-methylpyrimidine; ADP-5-ethyl-4-methylthiazole-2-carboxylate

Related pathways
- Glycolysis / Gluconeogenesis; Purine metabolism; Glycine, serine and threonine metabolism; Cysteine and methionine metabolism; Phenylalanine, tyrosine and tryptophan biosynthesis; Vitamin B6 metabolism
